Pathway: Aminoacyl-tRNA biosynthesis - Colias croceus (clouded yellow)
KEGG pathway ccrc00970
Organism: Colias croceus (clouded yellow) (Eukaryotes > Animals > Insects > Lepidoptera)
Genes are placed on KEGG's reference pathway by orthology. The organism may not use every step.
Class: Genetic Information Processing > Translation

[Reactions]
L-Tyrosine => L-Tyrosyl-tRNA(Tyr). ATP + L-Tyrosine + tRNA(Tyr) <=> AMP + Diphosphate + L-Tyrosyl-tRNA(Tyr) (R02918, EC 6.1.1.1). Catalysed by tyrosyl-tRNA synthetase: TyrRS-m (123695838), TyrRS (123698315).
L-Alanine => L-Alanyl-tRNA. ATP + L-Alanine + tRNA(Ala) <=> AMP + Diphosphate + L-Alanyl-tRNA (R03038, EC 6.1.1.7). Catalysed by alanyl-tRNA synthetase: AlaRS (123706187).
L-Arginine => L-Arginyl-tRNA(Arg). ATP + L-Arginine + tRNA(Arg) <=> AMP + Diphosphate + L-Arginyl-tRNA(Arg) (R03646, EC 6.1.1.19). Catalysed by arginyl-tRNA synthetase: ArgRS-m (123692146), ArgRS (123697730).
L-Asparagine => L-Asparaginyl-tRNA(Asn). ATP + L-Asparagine + tRNA(Asn) <=> AMP + Diphosphate + L-Asparaginyl-tRNA(Asn) (R03648, EC 6.1.1.22). Catalysed by asparaginyl-tRNA synthetase: AsnRS (123700335), AsnRS-m (123701271).
L-Asparaginyl-tRNA(Asn) => L-Aspartyl-tRNA(Asn). L-Asparaginyl-tRNA(Asn) + L-Glutamate + Orthophosphate + ADP <=> L-Aspartyl-tRNA(Asn) + L-Glutamine + ATP + H2O (R04212, EC 6.3.5.6). Catalysed by aspartyl-tRNA(Asn)/glutamyl-tRNA(Gln) amidotransferase subunit A: GatA (123702835); aspartyl-tRNA(Asn)/glutamyl-tRNA(Gln) amidotransferase subunit B: GatB (123698892); aspartyl-tRNA(Asn)/glutamyl-tRNA(Gln) amidotransferase subunit C: GatC (123695428).
L-Cysteine => L-Cysteinyl-tRNA(Cys). ATP + L-Cysteine + tRNA(Cys) <=> AMP + Diphosphate + L-Cysteinyl-tRNA(Cys) (R03650, EC 6.1.1.16). Catalysed by cysteinyl-tRNA synthetase: CysRS (123691919), CysRS-m (123696890).
L-Glutamine => Glutaminyl-tRNA. ATP + L-Glutamine + tRNA(Gln) <=> AMP + Diphosphate + Glutaminyl-tRNA (R03652, EC 6.1.1.18). Catalysed by glutaminyl-tRNA synthetase: GlnRS (123691833).
Glutaminyl-tRNA => L-Glutamyl-tRNA(Gln). Glutaminyl-tRNA + L-Glutamate + Orthophosphate + ADP <=> L-Glutamyl-tRNA(Gln) + L-Glutamine + ATP + H2O (R03905, EC 6.3.5.7). Catalysed by aspartyl-tRNA(Asn)/glutamyl-tRNA(Gln) amidotransferase subunit A: GatA; aspartyl-tRNA(Asn)/glutamyl-tRNA(Gln) amidotransferase subunit B: GatB; aspartyl-tRNA(Asn)/glutamyl-tRNA(Gln) amidotransferase subunit C: GatC.
Glycine => Glycyl-tRNA(Gly). ATP + Glycine + tRNA(Gly) <=> AMP + Diphosphate + Glycyl-tRNA(Gly) (R03654, EC 6.1.1.14). Catalysed by glycyl-tRNA synthetase: GlyRS (123702945).
L-Histidine => L-Histidyl-tRNA(His). ATP + L-Histidine + tRNA(His) <=> AMP + Diphosphate + L-Histidyl-tRNA(His) (R03655, EC 6.1.1.21). Catalysed by histidyl-tRNA synthetase: HisRS (123692016).
L-Isoleucine => L-Isoleucyl-tRNA(Ile). ATP + L-Isoleucine + tRNA(Ile) <=> AMP + Diphosphate + L-Isoleucyl-tRNA(Ile) (R03656, EC 6.1.1.5). Catalysed by isoleucyl-tRNA synthetase: IleRS (123698460), IleRS-m (123701741).
L-Leucine => L-Leucyl-tRNA. ATP + L-Leucine + tRNA(Leu) <=> AMP + Diphosphate + L-Leucyl-tRNA (R03657, EC 6.1.1.4). Catalysed by leucyl-tRNA synthetase: LeuRS (123691740), LeuRS-m (123694128).
L-Lysine => L-Lysyl-tRNA. ATP + L-Lysine + tRNA(Lys) <=> AMP + Diphosphate + L-Lysyl-tRNA (R03658, EC 6.1.1.6). Catalysed by lysyl-tRNA synthetase, class II: LysRS (123706078).
L-Methionine => L-Methionyl-tRNA. ATP + L-Methionine + tRNA(Met) <=> AMP + Diphosphate + L-Methionyl-tRNA (R03659, EC 6.1.1.10). Catalysed by methionyl-tRNA synthetase: MetRS-m (123702883), MetRS (123704060).
L-Phenylalanine => L-Phenylalanyl-tRNA(Phe). ATP + L-Phenylalanine + tRNA(Phe) <=> AMP + Diphosphate + L-Phenylalanyl-tRNA(Phe) (R03660, EC 6.1.1.20). Catalysed by phenylalanyl-tRNA synthetase alpha chain: alpha-PheRS (123695120), PheRS-m (123702034); phenylalanyl-tRNA synthetase beta chain: beta-PheRS (123694742).
L-Proline => L-Prolyl-tRNA(Pro). ATP + L-Proline + tRNA(Pro) <=> AMP + Diphosphate + L-Prolyl-tRNA(Pro) (R03661, EC 6.1.1.15). Catalysed by prolyl-tRNA synthetase: ProRS-m (123702310); bifunctional glutamyl/prolyl-tRNA synthetase: GluProRS (123699878).
L-Serine => L-Seryl-tRNA(Ser). ATP + L-Serine + tRNA(Ser) <=> AMP + Diphosphate + L-Seryl-tRNA(Ser) (R03662, EC 6.1.1.11). Catalysed by seryl-tRNA synthetase: SerRS-m (123696036), SerRS (123698964).
L-Threonine => L-Threonyl-tRNA(Thr). ATP + L-Threonine + tRNA(Thr) <=> AMP + Diphosphate + L-Threonyl-tRNA(Thr) (R03663, EC 6.1.1.3). Catalysed by threonyl-tRNA synthetase: ThrRS (123699384).
L-Tryptophan => L-Tryptophanyl-tRNA(Trp). ATP + L-Tryptophan + tRNA(Trp) <=> AMP + Diphosphate + L-Tryptophanyl-tRNA(Trp) (R03664, EC 6.1.1.2). Catalysed by tryptophanyl-tRNA synthetase: TrpRS-m (123694153), TrpRS (123699786).
L-Valine => L-Valyl-tRNA(Val). ATP + L-Valine + tRNA(Val) <=> AMP + Diphosphate + L-Valyl-tRNA(Val) (R03665, EC 6.1.1.9). Catalysed by valyl-tRNA synthetase: ValRS (123696517), ValRS-m (123703885).
L-Aspartate => L-Aspartyl-tRNA(Asp). tRNA(Asp) + L-Aspartate + ATP <=> L-Aspartyl-tRNA(Asp) + Diphosphate + AMP (R05577, EC 6.1.1.12). Catalysed by aspartyl-tRNA synthetase: AspRS-m (123692550); aspartyl-tRNA synthetase: AspRS (123704054).
L-Glutamate => L-Glutamyl-tRNA(Glu). tRNA(Glu) + L-Glutamate + ATP <=> L-Glutamyl-tRNA(Glu) + Diphosphate + AMP (R05578, EC 6.1.1.17). Catalysed by glutamyl-tRNA synthetase: GluRS-m (123704905); bifunctional glutamyl/prolyl-tRNA synthetase: GluProRS.
L-Serine => L-Seryl-tRNA(Sec). ATP + L-Serine + tRNA(Sec) <=> AMP + Diphosphate + L-Seryl-tRNA(Sec) (R08218, EC 6.1.1.11). Catalysed by seryl-tRNA synthetase: SerRS-m, SerRS.
